L-proline biosynthesis in Flavobacterium alkalisoli

Class: Amino-acid biosynthesis. Proteins placed by automatic annotation (unreviewed entries).

Other members. Genes: rocD (FUA48_14450, A0A5B9FTQ0)
